Biosynthesis of various other secondary metabolites - Paenibacillus barcinonensis
KEGG pathway pbac00997
Organism: Paenibacillus barcinonensis (Prokaryotes > Bacteria > Bacilli > Paenibacillus)
Genes are placed on KEGG's reference pathway by orthology. The organism may not use every step.
Class: Metabolism > Biosynthesis of other secondary metabolites

[Reactions]
L-2,3-Diaminopropanoate => 2-[(L-Alanin-3-ylcarbamoyl)methyl]-2-hydroxybutanedioate. ATP + L-2,3-Diaminopropanoate + Citrate <=> AMP + Diphosphate + 2-[(L-Alanin-3-ylcarbamoyl)methyl]-2-hydroxybutanedioate (R12308, EC 6.3.2.54). Catalysed by L-2,3-diaminopropanoate---citrate ligase: HUB98_21830.
2-[(L-Alanin-3-ylcarbamoyl)methyl]-2-hydroxybutanedioate => 2-[(2-Aminoethylcarbamoyl)methyl]-2-hydroxybutanedioate. 2-[(L-Alanin-3-ylcarbamoyl)methyl]-2-hydroxybutanedioate <=> 2-[(2-Aminoethylcarbamoyl)methyl]-2-hydroxybutanedioate + CO2 (R12309, EC 4.1.1.117). Catalysed by 2-[(L-alanin-3-ylcarbamoyl)methyl]-2-hydroxybutanedioate decarboxylase: HUB98_21850.
2-[(2-Aminoethylcarbamoyl)methyl]-2-hydroxybutanedioate => 2-[(L-Alanin-3-ylcarbamoyl)methyl]-3-(2-aminoethylcarbamoyl)-2-hydroxypropanoate. ATP + 2-[(2-Aminoethylcarbamoyl)methyl]-2-hydroxybutanedioate + L-2,3-Diaminopropanoate <=> AMP + Diphosphate + 2-[(L-Alanin-3-ylcarbamoyl)methyl]-3-(2-aminoethylcarbamoyl)-2-hydroxypropanoate (R12311, EC 6.3.2.55). Catalysed by 2-[(L-alanin-3-ylcarbamoyl)methyl]-3-(2-aminoethylcarbamoyl)-2-hydroxypropanoate/diaminobutyryl-citryl-ethanolamine synthase: HUB98_21835.
2-[(L-Alanin-3-ylcarbamoyl)methyl]-3-(2-aminoethylcarbamoyl)-2-hydroxypropanoate => Staphyloferrin B. ATP + 2-[(L-Alanin-3-ylcarbamoyl)methyl]-3-(2-aminoethylcarbamoyl)-2-hydroxypropanoate + 2-Oxoglutarate <=> AMP + Diphosphate + Staphyloferrin B (R12312, EC 6.3.2.56). Catalysed by staphyloferrin B/achromobactin synthase: HUB98_21855.
